Archaeal ribosomal proteins in Indioceanicola profundi SCSIO 08040

Genome GCF_003568845.1 (Alphaproteobacteria); 1 of 33 orthologous groups present.

- Rpl7Ae, Ribosomal protein L7Ae (RNA K-turn-binding protein) (COG1358): DOL89_RS14940 (WP_225889817.1, 244 aa)
Not found in this genome: RPP1A (COG2058), RPL13 (COG4352), RPL14A (COG2163), RPL15A (COG1632), RPL18A (COG1727), RPL19A (COG2147), RPL20A (COG2157), RPL21A (COG2139), RPL24A (COG2075), RPL30E (COG1911), RPL31A (COG2097), Rpl32e (COG1717), RPL34A (COG2174), Rpl35A (COG2451), RPL43A (COG1997), RPL37A (COG2126), RPL39 (COG2167), RPL40A (COG1552), RPL42A (COG1631), RPS3A (COG1890), RPS4A (COG1471), RPS6A (COG2125), RPS8A (COG2007), RPS17A (COG1383), RPS19A (COG2238), RPS24A (COG2004), RPS25 (COG4901), RPS26B (COG4830), RPS27ae (COG1998), RPS27A (COG2051), RPS28A (COG2053), RPS30 (COG4919)
